External stimuli response > light > red/far red light
Oryza sativa ssp. indica, MapMan bin assignment (PLAZA 5.0)

Identifier: 26.1.1
Parent bin: External stimuli response > light
Child terms with annotated genes: External stimuli response > light > red/far red light > phytochrome photoreceptor (PHY) (3); External stimuli response > light > red/far red light > PHY-A translocation regulator (FHY1/FHL) (1); External stimuli response > light > red/far red light > substrate adaptor module of CUL4-DDB1 ubiquitin ligase complex (3); External stimuli response > light > red/far red light > substrate adaptor of  phytochrome signalling SCF ubiquitin ligase (EID1) (1); External stimuli response > light > red/far red light > substrate adaptor of phytochrome signalling SCF ubiquitin ligase (AFR) (2); External stimuli response > light > red/far red light > transcriptional regulator (PIF) (5)

External stimuli response > light > red/far red light > phytochrome photoreceptor (PHY) (3):
- OsR498G0305797300.01
- OsR498G0306945000.01
- OsR498G0307058300.01

External stimuli response > light > red/far red light > PHY-A translocation regulator (FHY1/FHL) (1):
- OsR498G0305659300.01

External stimuli response > light > red/far red light > substrate adaptor module of CUL4-DDB1 ubiquitin ligase complex (3):
- OsR498G0101926500.01
- OsR498G0511371600.01
- OsR498G0204846000.01

External stimuli response > light > red/far red light > substrate adaptor of  phytochrome signalling SCF ubiquitin ligase (EID1) (1):
OsR498G0510671900.01

External stimuli response > light > red/far red light > substrate adaptor of phytochrome signalling SCF ubiquitin ligase (AFR) (2):
- OsR498G0613088000.01
- OsR498G0713535000.01

External stimuli response > light > red/far red light > transcriptional regulator (PIF) (5):
- OsR498G0100694000.01
- OsR498G0306633100.01
- OsR498G0509702300.01
- OsR498G0713498100.01
- OsR498G1222083900.01
